AGORA2 Streptococcus pleomorphus DSM 20574: Purine synthesis
Organism: Streptococcus pleomorphus DSM 20574
11 reactions and 11 genes.

reaction | equation | compartment | EC | gene rule | PMID
ADSL1r: adenylsuccinate lyase | N6-(1,2-Dicarboxyethyl)-AMP ⇌ AMP + Fumarate | cytosol | 4.3.2.2 | g.207294.CDS.488 or g.207294.CDS.488 | -
ADSL2r: adenylosuccinate lyase | (S)-2-[5-Amino-1-(5-phospho-D-ribosyl)imidazole-4-carboxamido]succinate ⇌ 5-Amino-1-(5-Phospho-D-ribosyl)imidazole-4-carboxamide + Fumarate | cytosol | 4.3.2.2 | g.207294.CDS.488 or g.207294.CDS.488 | -
AICART: Phosphoribosylaminoimidazolecarboxamide Formyltransferase | 10-Formyltetrahydrofolate + 5-Amino-1-(5-Phospho-D-ribosyl)imidazole-4-carboxamide ⇌ 5-Formamido-1-(5-phospho-D-ribosyl)imidazole-4-carboxamide + 5,6,7,8-Tetrahydrofolate | cytosol | 2.1.2.3 | g.207294.CDS.1305 and g.207294.CDS.1305 | -
IMPC: IMP Cyclohydrolase | Water + IMP ⇌ 5-Formamido-1-(5-phospho-D-ribosyl)imidazole-4-carboxamide | cytosol | 2.1.2.3, 3.5.4.10 | g.207294.CDS.1305 and g.207294.CDS.1305 | -
GLUPRT: Glutamine Phosphoribosyldiphosphate Amidotransferase | L-glutamine + Water + 5-Phospho-alpha-D-ribose 1-diphosphate → L-glutamate + Diphosphate + 5-Phospho-beta-D-ribosylamine | cytosol | 2.4.2.14 | g.207294.CDS.1404 or g.207294.CDS.1673 or g.207294.CDS.183 | -
PRAGS: phosphoribosylglycinamide synthetase | ATP + Glycine + 5-Phospho-beta-D-ribosylamine → ADP + N1-(5-Phospho-D-ribosyl)glycinamide + proton + hydrogenphosphate | cytosol | 6.3.4.13 | g.207294.CDS.1540 | -
GARFTi: phosphoribosylglycinamide formyltransferase, irreversible | 10-Formyltetrahydrofolate + N1-(5-Phospho-D-ribosyl)glycinamide → N2-Formyl-N1-(5-phospho-D-ribosyl)glycinamide + proton + 5,6,7,8-Tetrahydrofolate | cytosol | 2.1.2.2 | g.207294.CDS.1910 or g.207294.CDS.1910 | -
PRFGS: Phosphoribosylformylglycinamidine Synthase | ATP + N2-Formyl-N1-(5-phospho-D-ribosyl)glycinamide + L-glutamine + Water → ADP + 2-(Formamido)-N1-(5-phospho-D-ribosyl)acetamidine + L-glutamate + proton + hydrogenphosphate | cytosol | 6.3.5.3 | g.207294.CDS.1548 and g.207294.CDS.1548 and unknown gene | -
PRAIS: phosphoribosylaminoimidazole synthase | ATP + 2-(Formamido)-N1-(5-phospho-D-ribosyl)acetamidine → ADP + 5-amino-1-(5-phospho-D-ribosyl)imidazole + 2 proton + hydrogenphosphate | cytosol | 6.3.3.1 | g.207294.CDS.1634 or g.207294.CDS.1634 | -
AIRC4: Phosphoribosylaminoimidazole carboxylase | 5-amino-1-(5-phospho-D-ribosyl)imidazole + ATP + Bicarbonate → 5-amino-1-(5-phospho-D-ribosyl)imidazole-4-carboxylate + ADP + proton + hydrogenphosphate | cytosol | 4.1.1.21 | unknown gene and g.207294.CDS.968 | -
PRASCSi: phosphoribosylaminoimidazolesuccinocarboxamide synthase | 5-amino-1-(5-phospho-D-ribosyl)imidazole-4-carboxylate + L-aspartate + ATP → (S)-2-[5-Amino-1-(5-phospho-D-ribosyl)imidazole-4-carboxamido]succinate + ADP + proton + hydrogenphosphate | cytosol | 6.3.2.6 | g.207294.CDS.756 or g.207294.CDS.1634 | -